Coenzyme A biosynthesis in Pannonibacter indicus

Class: Cofactor biosynthesis. Proteins placed by automatic annotation (unreviewed entries).

Sub-pathway: CoA from (R)-pantothenate
Step 1 of 5: pantothenate kinase (EC 2.7.1.33). Genes: coaA (Ga0061067_102334, A0A0K6HR04)
  (R)-pantothenate + ATP = (R)-4'-phosphopantothenate + ADP + H(+) [RHEA:16373]
Step 3 of 5: phosphopantothenoylcysteine decarboxylase (EC 4.1.1.36); phosphopantothenate--cysteine ligase (CTP) (EC 6.3.2.5). Genes: coaBC (Ga0061067_102369, A0A0K6HR53)
  N-[(R)-4-phosphopantothenoyl]-L-cysteine + H(+) = (R)-4'-phosphopantetheine + CO2 [RHEA:16793]
  (R)-4'-phosphopantothenate + L-cysteine + CTP = N-[(R)-4-phosphopantothenoyl]-L-cysteine + CMP + diphosphate + H(+) [RHEA:19397]
Step 4 of 5: pantetheine-phosphate adenylyltransferase (EC 2.7.7.3). Genes: coaD (Ga0061067_104205, A0A0K6HYA6)
  (R)-4'-phosphopantetheine + ATP + H(+) = 3'-dephospho-CoA + diphosphate [RHEA:19801]
Step 5 of 5: dephospho-CoA kinase (EC 2.7.1.24). Genes: coaE (Ga0061067_102454, A0A0K6HS89)
  3'-dephospho-CoA + ATP = ADP + CoA + H(+) [RHEA:18245]
